Pathway: Riboflavin metabolism - Thermodesulfovibrio yellowstonii
KEGG pathway tye00740
Organism: Thermodesulfovibrio yellowstonii (Prokaryotes > Bacteria > Nitrospirota > Thermodesulfovibrio)
Projected from a reference pathway through KEGG orthologs, so not all of it need apply to this organism.
Class: Metabolism > Metabolism of cofactors and vitamins

Riboflavin biosynthesis, plants and bacteria, GTP => riboflavin/FMN/FAD (module M00125, partly present)
1. GTP => 2,5-Diamino-6-(5-phospho-D-ribosylamino)pyrimidin-4(3H)-one. GTP + 4 H2O <=> Formate + 2,5-Diamino-6-(5-phospho-D-ribosylamino)pyrimidin-4(3H)-one + 2 Orthophosphate (R00425, EC 3.5.4.25). Catalysed by 3,4-dihydroxy 2-butanone 4-phosphate synthase / GTP cyclohydrolase II: THEYE_A0208.
2. 2,5-Diamino-6-(5-phospho-D-ribosylamino)pyrimidin-4(3H)-one => 5-Amino-6-(5'-phosphoribosylamino)uracil. 2,5-Diamino-6-(5-phospho-D-ribosylamino)pyrimidin-4(3H)-one + H2O <=> 5-Amino-6-(5'-phosphoribosylamino)uracil + Ammonia (R03459, EC 3.5.4.26). Catalysed by diaminohydroxyphosphoribosylaminopyrimidine deaminase / 5-amino-6-(5-phosphoribosylamino)uracil reductase: ribD (THEYE_A1298).
3. 5-Amino-6-(5'-phosphoribosylamino)uracil => 5-Amino-6-(5'-phospho-D-ribitylamino)uracil. 5-Amino-6-(5'-phospho-D-ribitylamino)uracil + NADP+ <=> 5-Amino-6-(5'-phosphoribosylamino)uracil + NADPH + H+ (R03458, EC 1.1.1.193). Catalysed by diaminohydroxyphosphoribosylaminopyrimidine deaminase / 5-amino-6-(5-phosphoribosylamino)uracil reductase: ribD.
4. 5-Amino-6-(5'-phospho-D-ribitylamino)uracil => 5-Amino-6-(1-D-ribitylamino)uracil. Reaction R07280. No gene is listed for this step.
5. New starting compound: D-Ribulose 5-phosphate => L-3,4-Dihydroxybutan-2-one 4-phosphate. D-Ribulose 5-phosphate <=> L-3,4-Dihydroxybutan-2-one 4-phosphate + Formate (R07281, EC 4.1.99.12). Catalysed by 3,4-dihydroxy 2-butanone 4-phosphate synthase / GTP cyclohydrolase II: THEYE_A0208.
6. 5-Amino-6-(1-D-ribitylamino)uracil + L-3,4-Dihydroxybutan-2-one 4-phosphate => 6,7-Dimethyl-8-(D-ribityl)lumazine. 5-Amino-6-(1-D-ribitylamino)uracil + L-3,4-Dihydroxybutan-2-one 4-phosphate <=> 6,7-Dimethyl-8-(D-ribityl)lumazine + 2 H2O + Orthophosphate (R04457, EC 2.5.1.78). Catalysed by 6,7-dimethyl-8-ribityllumazine synthase: ribH (THEYE_A1847).
7. 6,7-Dimethyl-8-(D-ribityl)lumazine => Riboflavin. 2 6,7-Dimethyl-8-(D-ribityl)lumazine <=> Riboflavin + 5-Amino-6-(1-D-ribitylamino)uracil (R00066, EC 2.5.1.9). Catalysed by riboflavin synthase: ribE (THEYE_A0097).
8. Riboflavin => FMN. ATP + Riboflavin <=> ADP + FMN (R00549, EC 2.7.1.26). Catalysed by riboflavin kinase / FMN adenylyltransferase: ribF (THEYE_A0704).
9. FMN => FAD. ATP + FMN <=> Diphosphate + FAD (R00161, EC 2.7.7.2). Catalysed by riboflavin kinase / FMN adenylyltransferase: ribF.

Further reactions
  Dimethylallyl phosphate + Reduced FMN => Prenylated FMNH2. Dimethylallyl phosphate + Reduced FMN <=> Prenylated FMNH2 + Orthophosphate (R11225, EC 2.5.1.129). Catalysed by flavin prenyltransferase: THEYE_A0981.
